Histidine metabolism in unclassified Alistipes (metagenomic species pangenome msp_1083)
Subsystem of Gut microbiome atlas model msp_1083, a genome-scale metabolic model of unclassified Alistipes (metagenomic species pangenome msp_1083). It holds 14 reactions.
The model file names no subsystems; reactions are grouped by the subsystem or pathway that their identifiers have in BiGG, VMH, KEGG or MetaCyc, so a group may be only a fragment of its pathway.

1. 1-(5-Phospho-D-ribosyl)-ATP:pyrophosphate phosphoribosyl-transferase, EC 2.4.2.17
   ATP + PRPP -> PPi + Phosphoribosyl-ATP  (cytosol)

2. Phosphoribosyl-ATP pyrophosphohydrolase, EC 3.6.1.31
   H2O + Phosphoribosyl-ATP -> PPi + Phosphoribosyl-AMP  (cytosol)

3. 1-(5-phospho-D-ribosyl)-AMP 1,6-hydrolase, EC 3.5.4.19
   H2O + Phosphoribosyl-AMP <-> phosphoribosylformiminoaicar-phosphate  (cytosol)

4. N-(5'-Phospho-D-ribosylformimino)-5-amino-1-, EC 5.3.1.16
   phosphoribosylformiminoaicar-phosphate <-> phosphoribulosylformimino-AICAR-phosphate  (cytosol)

5. Imidazole-glycerol-3-phosphate synthase, EC 2.4.2.-, 4.1.3.-, 4.3.2.10
   L-Glutamine + phosphoribulosylformimino-AICAR-phosphate -> L-Glutamate + H+ + D-erythro-imidazol-glycerol-phosphate + AICAR  (cytosol)

6. 5-Formiminotetrahydrofolate:L-glutamate N-formiminotransferase, EC 2.1.2.5
   L-Glutamate + 5-Formiminotetrahydrofolate <-> Tetrahydrofolate + N-Formimino-L-glutamate  (cytosol)

7. 5-Amino-2-oxopentanoate:2-oxoglutarate aminotransferase, EC 2.6.1.9
   2-Oxoglutarate + L-histidinol-phosphate <-> L-Glutamate + imidazole acetol-phosphate  (cytosol)

8. D-erythro-1-(Imidazol-4-yl)glycerol 3-phosphate hydro-lyase, EC 4.2.1.19
   D-erythro-imidazol-glycerol-phosphate -> H2O + imidazole acetol-phosphate  (cytosol)

9. Nalpha-(beta-alanyl)-L-histidine hydrolase, EC 3.4.13.3, 3.4.13.20
   H2O + Carnosine <-> beta-Alanine + L-Histidine  (cytosol)

10. L-Histidine ammonia-lyase, EC 4.3.1.3
   L-Histidine <-> NH3 + Urocanate  (cytosol)

11. 4-imidazolone-5-propanoate amidohydrolase, EC 3.5.2.7
   H2O + 4-Imidazolone-5-propanoate -> N-Formimino-L-glutamate  (cytosol)

12. 4,5-Dihydro-4-oxo-5-imidazolepropanoate hydro-lyase, EC 4.2.1.49
   4-Imidazolone-5-propanoate -> H2O + Urocanate  (cytosol)

13. L-Histidinol-phosphate phosphohydrolase, EC 3.1.3.15
   H2O + L-histidinol-phosphate -> Phosphate + H+ + L-Histidinol  (cytosol)

14. Imidazole acetaldehyde:NAD+ oxidoreductase, EC 1.2.1.3
   H2O + NAD + Imidazole acetaldehyde -> NADH + 2 H+ + 4-Imidazoleacetate  (cytosol)